MapMan bin: Protein biosynthesis > mRNA quality control > NGD No-Go Decay > DOM34-HBS1 aberrant mRNA detection complex
Species: Calamus simplicifolius
Database: MapMan bin assignment (PLAZA 5.0)
Identifier: 17.3.3.1
Parent bin: Protein biosynthesis > mRNA quality control > NGD No-Go Decay
Child terms with annotated genes: Protein biosynthesis > mRNA quality control > NGD No-Go Decay > DOM34-HBS1 aberrant mRNA detection complex > component DOM34/LML1 (1); Protein biosynthesis > mRNA quality control > NGD No-Go Decay > DOM34-HBS1 aberrant mRNA detection complex > GTPase component HBS1/SPL33/SKI7 (1)

Protein biosynthesis > mRNA quality control > NGD No-Go Decay > DOM34-HBS1 aberrant mRNA detection complex > component DOM34/LML1 (1):
CALSI_Maker00004380

Protein biosynthesis > mRNA quality control > NGD No-Go Decay > DOM34-HBS1 aberrant mRNA detection complex > GTPase component HBS1/SPL33/SKI7 (1):
CALSI_Maker00015336
